Folate transport and metabolism - Paracoccus suum
KEGG pathway pars04981
Organism: Paracoccus suum (Prokaryotes > Bacteria > Alphaproteobacteria > Paracoccus)
Genes are placed on KEGG's reference pathway by orthology. The organism may not use every step.
Only part of this genome's gene assignments is listed here.
Class: Organismal Systems > Digestive system

## Genes
- bmt (DRW48_09665): betaine--homocysteine S-methyltransferase [K00548; EC 2.1.1.13]
- DRW48_10680: methionine synthase [K00548; EC 2.1.1.13]
- DRW48_12880: serine hydroxymethyltransferase [K00600; EC 2.1.2.1]
- DRW48_10650: 5-formyltetrahydrofolate cyclo-ligase [K01934; EC 6.3.3.2]
